A KEGG organism pathway
Organism: Borreliella bissettii (Prokaryotes > Bacteria > Spirochaetota > Borreliella)
Genes are placed on KEGG's reference pathway by orthology. The organism may not use every step.
Only part of this genome's gene assignments is listed here.

Reactions:
* Thiamin monophosphate => Thiamine. Thiamin monophosphate + H2O <=> Thiamine + Orthophosphate (R02135, EC 3.1.3.100). Catalysed by ribosome biogenesis GTPase / thiamine phosphate phosphatase: rsgA (BbiDN127_0098).
* Thiamin diphosphate => Thiamin monophosphate. Thiamin diphosphate + H2O <=> Thiamin monophosphate + Orthophosphate (R00615, EC 3.6.1.-). Catalysed by ribosome biogenesis GTPase / thiamine phosphate phosphatase: rsgA.
* Thiamin diphosphate => Thiamin triphosphate. Thiamin diphosphate + ADP <=> Thiamin triphosphate + AMP (R11319, EC 2.7.4.3). Catalysed by adenylate kinase: BbiDN127_0413.

This pathway is Thiamine metabolism - Borreliella bissettii.
KEGG pathway bbs00730
Class: Metabolism > Metabolism of cofactors and vitamins
